RNA biosynthesis > RNA polymerase II-dependent transcription > transcription elongation > PAF1C transcription initiation and elongation complex > component VIP3/SKI8
Fragaria vesca, MapMan bin assignment (PLAZA 5.0)

Identifier: 15.3.5.1.6
Parent bin: RNA biosynthesis > RNA polymerase II-dependent transcription > transcription elongation > PAF1C transcription initiation and elongation complex

Genes assigned to this bin (1):
- FvH4_1g30420
